4 hydroxyphenylacetate catabolism in Salinicola socius SMB35
Subsystem of EMBL GEMs Salinicola socius SMB35, a genome-scale metabolic model of Salinicola socius SMB35. It holds 8 reactions and 4 genes.
The model file names no subsystems; reactions are grouped by the subsystem or pathway that their identifiers have in BiGG, VMH, KEGG or MetaCyc, so a group may be only a fragment of its pathway.

1. 4 hydroxyphenylacetate 3 monooxygenase FADH2, EC 1.14.14.9
   FADH2 + O2 + 4-Hydroxyphenylacetate => FAD + H2O + 3-4-Dihydroxyphenylacetate  (cytosol)
   Genes: WP_075568494.1

2. 3 4 dihydroxyphenylacetate 2 3 dioxygenase, EC 1.13.11.15
   O2 + 3-4-Dihydroxyphenylacetate => H+ + 2-Hydroxy-5-carboxymethylmuconate-Semialdehyde  (cytosol)
   Genes: WP_075571417.1

3. 4 carboxy 2 hydroxymuconate 6 semialdehyde dehydrogenase, EC 1.2.1.60
   H2O + NAD+ + 2-Hydroxy-5-carboxymethylmuconate-Semialdehyde => 2 H+ + NADH + 5-Carboxymethyl-2-hydroxymuconate  (cytosol)

4. 5 carboxymethyl 2 hydroxymuconate delta isomerase, EC 5.3.3.10
   5-Carboxymethyl-2-hydroxymuconate => 5-Carboxy-2-oxohept-3-enedioate  (cytosol)

5. 5 carboxy 2 oxohept 3 enedioate decarboxylation
   H+ + 5-Carboxy-2-oxohept-3-enedioate => CO2 + 2-Hydroxyhepta-2-4-dienedioate  (cytosol)
   Genes: WP_075570346.1

6. 2hh24dd hydratase
   H2O + 2-Hydroxyhepta-2-4-dienedioate => 4-Hydroxy-2-ketopimelate  (cytosol)

7. 4h2kpi Lyase, EC 4.1.2.52
   4-Hydroxy-2-ketopimelate => Pyruvate + Succinic semialdehyde  (cytosol)
   Genes: WP_075569030.1

8. 4 hydroxyphenylacetate 3 monooxygenase nadh, EC 1.14.14.9
   H+ + NADH + O2 + 4-Hydroxyphenylacetate => H2O + NAD+ + 3-4-Dihydroxyphenylacetate  (cytosol)
   Genes: WP_075568494.1

Genes: WP_075569030.1, WP_075568494.1, WP_075571417.1, WP_075570346.1